A KEGG organism pathway
Organism: Enterobacter sichuanensis (Prokaryotes > Bacteria > Enterobacteria > Enterobacter)
Derived from the reference map by orthology, which does not show that the pathway is active here.

Reactions
  Chorismate <=> Isochorismate (R01717, EC 5.4.4.2). Catalysed by isochorismate synthase: C1N69_05845; menaquinone-specific isochorismate synthase: C1N69_15770.
  Isochorismate => (2S,3S)-2,3-Dihydro-2,3-dihydroxybenzoate. Isochorismate + H2O <=> (2S,3S)-2,3-Dihydro-2,3-dihydroxybenzoate + Pyruvate (R03037, EC 3.3.2.1). Catalysed by bifunctional isochorismate lyase / aryl carrier protein: C1N69_05855.
  (2S,3S)-2,3-Dihydro-2,3-dihydroxybenzoate => 2,3-Dihydroxybenzoate. (2S,3S)-2,3-Dihydro-2,3-dihydroxybenzoate + NAD+ <=> 2,3-Dihydroxybenzoate + NADH + H+ (R01505, EC 1.3.1.28). Catalysed by 2,3-dihydro-2,3-dihydroxybenzoate dehydrogenase: C1N69_05860.
  2,3-Dihydroxybenzoate => Enterochelin. 6 ATP + 3 2,3-Dihydroxybenzoate + 3 L-Serine <=> Enterochelin + 6 AMP + 6 Diphosphate (R07644, EC 6.3.2.14). Catalysed by bifunctional isochorismate lyase / aryl carrier protein: C1N69_05855; enterobactin synthetase component D / holo-[acyl-carrier protein] synthase: C1N69_05795; 2,3-dihydroxybenzoate---[aryl-carrier protein] ligase: C1N69_05850; L-serine---[L-seryl-carrier protein] ligase: entF (C1N69_05815).

Other genes on the map
  /: holo-[acyl-carrier protein] synthase [EC:6.3.2.14 2.7.8.7]
  C1N69_05865: proofreading thioesterase EntH [K24147]

The pathway described above: Biosynthesis of siderophore group nonribosomal peptides - Enterobacter sichuanensis
KEGG pathway esh01053
Class: Metabolism > Metabolism of terpenoids and polyketides
